MapMan bin: Protein biosynthesis > ribosome biogenesis > large ribosomal subunit (LSU)
Species: Triticum aestivum
Database: MapMan bin assignment (PLAZA 5.0)
Identifier: 17.1.2
Parent bin: Protein biosynthesis > ribosome biogenesis
Child terms with annotated genes: Protein biosynthesis > ribosome biogenesis > large ribosomal subunit (LSU) > LSU proteome (347); Protein biosynthesis > ribosome biogenesis > large ribosomal subunit (LSU) > LSU processome (132)

Protein biosynthesis > ribosome biogenesis > large ribosomal subunit (LSU) > LSU proteome (347):
LOC100682485, LOC100873128, LOC123039392, LOC123039393, LOC123039953, LOC123041764, LOC123042080, LOC123043582, LOC123043719, LOC123043723, LOC123044234, LOC123044656, LOC123044931, LOC123044938, LOC123045041, LOC123045117, LOC123045266, LOC123045396, LOC123045417, LOC123045663, LOC123045935, LOC123046122, LOC123046525, LOC123046594, LOC123046716,
LOC123051453, LOC123051572, LOC123051577, LOC123051581, LOC123052112, LOC123052533, LOC123052954, LOC123053102, LOC123053538, LOC123053802, LOC123054002, LOC123054463, LOC123054568, LOC123054569, LOC123054571, LOC123055331, LOC123055371, LOC123058077, LOC123058845, LOC123059066, LOC123059770, LOC123060527, LOC123060594, LOC123061096, LOC123061720,
LOC123061763, LOC123061882, LOC123062541, LOC123062677, LOC123063571, LOC123064314, LOC123064547, LOC123065360, LOC123066160, LOC123067279, LOC123067486, LOC123067646, LOC123067851, LOC123068185, LOC123068189, LOC123068231, LOC123068405, LOC123069149, LOC123069181, LOC123070306, LOC123070417, LOC123070576, LOC123071373, LOC123071494, LOC123072702,
LOC123076737, LOC123076739, LOC123077703, LOC123078172, LOC123078757, LOC123078860, LOC123078978, LOC123079702, LOC123079832, LOC123080755, LOC123085241, LOC123085816, LOC123086412, LOC123086561, LOC123087401, LOC123088496, LOC123089272, LOC123090518, LOC123090526, LOC123091434, LOC123091632, LOC123092186, LOC123092234, LOC123092703, LOC123092704,
LOC123092859, LOC123093708, LOC123094610, LOC123094848, LOC123095583, LOC123095587, LOC123096408, LOC123096539, LOC123097517, LOC123097525, LOC123098001, LOC123098002, LOC123098143, LOC123098674, LOC123098957, LOC123098986, LOC123099696, LOC123099935, LOC123102119, LOC123102523, LOC123102707, LOC123102827, LOC123103245, LOC123103375, LOC123103552,
LOC123103894, LOC123104260, LOC123104263, LOC123104319, LOC123104543, LOC123104893, LOC123105270, LOC123105403, LOC123105504, LOC123105893, LOC123110305, LOC123110702, LOC123111046, LOC123111433, LOC123111568, LOC123111762, LOC123112126, LOC123112375, LOC123112524, LOC123112526, LOC123113181, LOC123113362, LOC123113525, LOC123113585, LOC123113676,
LOC123113810, LOC123114235, LOC123115714, LOC123119300, LOC123119338, LOC123119711, LOC123120076, LOC123120178, LOC123120333, LOC123120555, LOC123120900, LOC123121327, LOC123121695, LOC123121900, LOC123122026, LOC123122029, LOC123122084, LOC123122301, LOC123122875, LOC123123063, LOC123123195, LOC123123313, LOC123126230, LOC123127548, LOC123127734,
LOC123128089, LOC123128785, LOC123128954, LOC123129241, LOC123130460, LOC123131777, LOC123133840, LOC123133952, LOC123135098, LOC123135524, LOC123135654, LOC123135971, LOC123137160, LOC123137206, LOC123137513, LOC123137550, LOC123138015, LOC123138269, LOC123138742, LOC123139148, LOC123139698, LOC123139703, LOC123142637, LOC123142950, LOC123143102,
LOC123144061, LOC123144665, LOC123144805, LOC123144859, LOC123145049, LOC123145177, LOC123145304, LOC123145807, LOC123145928, LOC123146086, LOC123147139, LOC123147454, LOC123147728, LOC123147730, LOC123147889, LOC123148639, LOC123148862, LOC123149015, LOC123149016, LOC123149033, LOC123149609, LOC123150917, LOC123151160, LOC123151619, LOC123151755,
LOC123151875, LOC123152152, LOC123154721, LOC123155817, LOC123155917, LOC123155974, LOC123156517, LOC123156783, LOC123156814, LOC123156978, LOC123156995, LOC123157011, LOC123157216, LOC123157335, LOC123157814, LOC123158034, LOC123158121, LOC123158964, LOC123159620, LOC123160469, LOC123160470, LOC123160802, LOC123161902, LOC123162195, LOC123162399,
LOC123164708, LOC123164737, LOC123164840, LOC123165056, LOC123165071, LOC123165124, LOC123165250, LOC123165277, LOC123165450, LOC123165465, LOC123165613, LOC123165644, LOC123165709, LOC123166385, LOC123167100, LOC123167131, LOC123167861, LOC123168513, LOC123168514, LOC123169239, LOC123169837, LOC123170310, LOC123170475, LOC123180979, LOC123180988,
LOC123181738, LOC123182079, LOC123182264, LOC123182833, LOC123183000, LOC123183015, LOC123183122, LOC123187394, LOC123187503, LOC123187508, LOC123187517, LOC123187969, LOC123188481, LOC123188847, LOC123189008, LOC123189145, LOC123189163, LOC123189432, LOC123189664, LOC123189892, LOC123190261, LOC123190327, LOC123190426, LOC123190428, LOC123190429,
LOC123190433, LOC123191740, LOC542899, LOC542900, LOC542901, LOC542908, LOC542913, LOC542915, LOC542919, LOC542934, LOC542943, LOC543049, LOC543436, LOC606332, LOC606333, LOC606334, LOC606335, LOC606336, LOC606337, LOC606338, LOC606339, LOC606341, LOC606394, TraesCS1A03G0566700, TraesCS1B03G0321400,
TraesCS2A03G0612000, TraesCS2D03G1024700, TraesCS2D03G1025000, TraesCS3A03G0725500, TraesCS3B03G0527400, TraesCS3D03G1145800, TraesCS4A03G0012600, TraesCS4A03G0176200, TraesCS4A03G0176700, TraesCS4A03G0729400, TraesCS4A03G0768100, TraesCS4B03G0246400, TraesCS4D03G0209000, TraesCS4D03G0690400, TraesCS5B03G0809500, TraesCS5D03G1081400, TraesCS6A03G0508100, TraesCS6A03G0605700, TraesCS6B03G0851200, TraesCS7A03G0589300, TraesCS7B03G0529600, TraesCS7D03G0582900

Protein biosynthesis > ribosome biogenesis > large ribosomal subunit (LSU) > LSU processome (132):
EIF6 LOC123043620 LOC123043745 LOC123044037 LOC123044296 LOC123044299 LOC123044699 LOC123044729 LOC123046471 LOC123046841 LOC123049045 LOC123050134 LOC123051498 LOC123051607 LOC123051914 LOC123052172 LOC123052587 LOC123052708 LOC123053093 LOC123054319 LOC123059443 LOC123066765 LOC123066767 LOC123071068 LOC123085977
LOC123086290 LOC123087151 LOC123087180 LOC123087878 LOC123088102 LOC123090784 LOC123090810 LOC123092014 LOC123093454 LOC123093535 LOC123095678 LOC123095791 LOC123095818 LOC123097511 LOC123098807 LOC123102029 LOC123102096 LOC123102097 LOC123102642 LOC123103215 LOC123103742 LOC123104805 LOC123104882 LOC123104899 LOC123105272
LOC123105484 LOC123105779 LOC123107573 LOC123110144 LOC123110227 LOC123110674 LOC123110830 LOC123111285 LOC123111418 LOC123111959 LOC123113088 LOC123113170 LOC123113190 LOC123117083 LOC123119164 LOC123119278 LOC123119279 LOC123119599 LOC123119830 LOC123120506 LOC123121526 LOC123122306 LOC123122608 LOC123122691 LOC123122713
LOC123123065 LOC123123267 LOC123125780 LOC123127603 LOC123128246 LOC123129037 LOC123129787 LOC123131602 LOC123132018 LOC123132643 LOC123135399 LOC123136005 LOC123137338 LOC123138078 LOC123142957 LOC123144247 LOC123144705 LOC123145347 LOC123148102 LOC123148792 LOC123150001 LOC123150023 LOC123158655 LOC123159188 LOC123159741
LOC123164175 LOC123165905 LOC123166236 LOC123166624 LOC123166846 LOC123180189 LOC123180399 LOC123180955 LOC123181158 LOC123181456 LOC123181724 LOC123181787 LOC123183425 LOC123187418 LOC123187542 LOC123187796 LOC123188035 LOC123188037 LOC123188531 LOC123188799 LOC123190206 LOC123190882 TraesCS1A03G0116400 TraesCS2A03G1075600 TraesCS2B03G1205100
TraesCS3D03G1111700 TraesCS4A03G0917800 TraesCS4D03G0716700 TraesCS5A03G0812000 TraesCS5B03G0841500 TraesCS7A03G0377300 TraesCS7D03G0361800
